DUMP biosynthesis in Natrinema limicola JCM 13563

Class: Pyrimidine metabolism. Proteins placed by automatic annotation (unreviewed entries).

Sub-pathway: dUMP from dCTP (dUTP route)
Step 1 of 2: dCTP deaminase (EC 3.5.4.13). Genes: dcd (C476_14329, M0C686)
  dCTP + H2O + H(+) = dUTP + NH4(+) [RHEA:22680]
